1-deoxy-D-xylulose 5-phosphate biosynthesis in Salegentibacter flavus

Class: Metabolic intermediate biosynthesis. Proteins placed by automatic annotation (unreviewed entries).

Sub-pathway: 1-deoxy-D-xylulose 5-phosphate from D-glyceraldehyde 3-phosphate and pyruvate
Step 1 of 1: 1-deoxy-D-xylulose-5-phosphate synthase (EC 2.2.1.7). Genes: dxs (SAMN05660413_00009, A0A1I4XG57)
  D-glyceraldehyde 3-phosphate + pyruvate + H(+) = 1-deoxy-D-xylulose 5-phosphate + CO2 [RHEA:12605]
